One subsystem of EMBL GEMs Micromonospora rifamycinica DSM 44983, a genome-scale metabolic model of Micromonospora rifamycinica DSM 44983: 20 reactions and 29 genes.
The model file names no subsystems; reactions are grouped by the subsystem or pathway that their identifiers have in BiGG, VMH, KEGG or MetaCyc, so a group may be only a fragment of its pathway.

1. Alcohol dehydrogenase (ethanol, NADP), EC 1.1.1.1, 1.1.1.184, 1.1.1.2
   Ethanol + Nicotinamide adenine dinucleotide phosphate <=> Acetaldehyde + H+ + Nicotinamide adenine dinucleotide phosphate - reduced  (cytosol)
   Genes: WP_067314988.1

2. Enolase, EC 4.2.1.11
   D-Glycerate 2-phosphate <=> H2O + Phosphoenolpyruvate  (cytosol)
   Genes: WP_067302780.1

3. Pyruvate kinase, EC 2.7.1.40
   ADP + H+ + Phosphoenolpyruvate => ATP + Pyruvate  (cytosol)
   Genes: WP_067303967.1 or WP_067305085.1

4. Phosphoenolpyruvate synthase, EC 2.7.9.2
   ATP + H2O + Pyruvate => AMP + 2 H+ + Phosphoenolpyruvate + Phosphate  (cytosol)
   Genes: WP_067303597.1

5. Fructose-bisphosphate aldolase, EC 4.1.2.13
   D-Fructose 1,6-bisphosphate <=> Dihydroxyacetone phosphate + Glyceraldehyde 3-phosphate  (cytosol)
   Genes: WP_067310016.1

6. Triose-phosphate isomerase, EC 5.3.1.1
   Dihydroxyacetone phosphate <=> Glyceraldehyde 3-phosphate  (cytosol)
   Genes: WP_067304376.1

7. Glyceraldehyde-3-phosphate dehydrogenase, EC 1.2.1.59
   Glyceraldehyde 3-phosphate + Nicotinamide adenine dinucleotide + Phosphate <=> 3-Phospho-D-glyceroyl phosphate + H+ + Nicotinamide adenine dinucleotide - reduced  (cytosol)
   Genes: WP_067304384.1

8. Phosphoglycerate kinase, EC 2.7.2.3
   3-Phospho-D-glycerate + ATP <=> 3-Phospho-D-glyceroyl phosphate + ADP  (cytosol)
   Genes: WP_067304381.1

9. Fructose-bisphosphatase, EC 3.1.3.11
   D-Fructose 1,6-bisphosphate + H2O => D-Fructose 6-phosphate + Phosphate  (cytosol)
   Genes: WP_067302834.1 or WP_067310485.1

10. Glucose-6-phosphate isomerase, EC 5.3.1.9
   D-Glucose 6-phosphate <=> D-Fructose 6-phosphate  (cytosol)
   Genes: WP_067306419.1

11. Glycine-cleavage complex, EC 1.8.1.4
   Nicotinamide adenine dinucleotide + Dihydrolipolprotein => H+ + Nicotinamide adenine dinucleotide - reduced + Lipoylprotein  (cytosol)
   Genes: WP_067303376.1 and WP_067304647.1

12. PEPCK re, EC 4.1.1.32
   GTP + Oxaloacetate => CO2 + GDP + Phosphoenolpyruvate  (cytosol)
   Genes: WP_067302870.1

13. Phosphoglycerate mutase, EC 5.4.2.12
   D-Glycerate 2-phosphate <=> 3-Phospho-D-glycerate  (cytosol)
   Genes: WP_067305507.1 or WP_067312243.1 or WP_067314483.1 or WP_067314796.1 or WP_067314870.1

14. Glucose-6-phosphate phosphatase, EC 3.1.3.9
   D-Glucose 6-phosphate + H2O => D-Glucose + Phosphate  (cytosol)
   Genes: WP_067301153.1

15. Hexokinase (D-glucose:ATP), EC 2.7.1.2
   ATP + D-Glucose => ADP + D-Glucose 6-phosphate + H+  (cytosol)
   Genes: WP_067302987.1 or WP_067308049.1 or WP_067312949.1

16. 1,4-alpha-glucan branching enzyme (glycogen -> bglycogen), EC 2.4.1.18
   Glycogen => Branching glycogen  (cytosol)
   Genes: WP_067303439.1

17. Glycogen debranching enzyme (bglycogen -> glycogen), EC 2.4.1.18
   Branching glycogen => Glycogen  (cytosol)
   Genes: WP_067312991.1

18. Glycogen phosphorylase
   Glycogen + Phosphate => D-Glucose 1-phosphate  (cytosol)
   Genes: WP_067303439.1 or WP_067308282.1

19. Glucose-1-phosphate adenylyltransferase, EC 2.7.7.27
   ATP + D-Glucose 1-phosphate + H+ => ADPglucose + Diphosphate  (cytosol)
   Genes: WP_067303473.1 or WP_067314701.1

20. Glycogen synthase (ADPGlc), EC 2.4.1.21
   ADPglucose => ADP + Glycogen + H+  (cytosol)

Genes: WP_067314988.1, WP_067302780.1, WP_067310016.1, WP_067302834.1, WP_067310485.1, WP_067301153.1, WP_067304384.1, WP_067303376.1, WP_067304647.1, WP_067303439.1, WP_067308282.1, WP_067312991.1, WP_067303473.1, WP_067314701.1, WP_067302987.1, WP_067308049.1, WP_067312949.1, WP_067302870.1, WP_067306419.1, WP_067304381.1, WP_067305507.1, WP_067312243.1, WP_067314483.1, WP_067314796.1, WP_067314870.1, WP_067303597.1, WP_067303967.1, WP_067305085.1, WP_067304376.1

Subsystem: Glycolysis / Gluconeogenesis